Organism: Clostridium tyrobutyricum DIVETGP. Proteins placed by automatic annotation (unreviewed entries).

Sub-pathway: formate from pyruvate
Step 1 of 1: formate C-acetyltransferase (EC 2.3.1.54). Genes: CTDIVETGP_1811 (W6N607)
  formate + acetyl-CoA = pyruvate + CoA [RHEA:11844]

Pathway: pyruvate fermentation (fermentation) in Clostridium tyrobutyricum DIVETGP.
